Hepatitis C - Trichechus manatus latirostris (Florida manatee)
KEGG pathway tmu05160
Organism: Trichechus manatus latirostris (Florida manatee) (Eukaryotes > Animals > Mammals > other Eutheria)
Projected from a reference pathway through KEGG orthologs, so not all of it need apply to this organism.
Class: Human Diseases > Infectious disease: viral

## Interactions and regulation (reference wiring, genes placed by orthology)
  2-5A activates OAS3/OAS1/OAS2 and RNASEL.
  RIGI activates MAVS.
  MAVS indirectly activates CHUK/IKBKB/IKBKG.
  MAVS binds TRAF3.
  TRAF3 indirectly activates the complex of TBK1 + IKBKE.
  The complex of TBK1 + IKBKE activates IRF3/IRF7 by phosphorylation.
  IRF3/IRF7 induces expression of IFNB1 group (IFNB1, 101341058 [IFNA], 101341314 [IFNA], 101341564 [IFNA], 101342581 [IFNA], 101342828 [IFNA], 101343075 [IFNA], 101343586 [IFNA], 101344616 [IFNA], 101345099 [IFNA], 101350125 [IFNA]), IFNG, TNF and CXCL10.
  CHUK/IKBKB/IKBKG phosphorylates NFKBIA.
  NFKB1/RELA dissociates from NFKBIA.
  NFKB1/RELA induces expression of TNF and CXCL10.
  EIF2AK2 activates 101358368 [IFIT1] and EIF2S1.
  EIF2AK2 activates CHUK/IKBKB/IKBKG by phosphorylation.
  101358368 [IFIT1] inhibits EIF3E.
  TLR3 activates TICAM1.
  TICAM1 activates TRAF3 and the complex of TRAF6 + RIPK1.
  IFNB1 group activates the complex of IFNAR1 + IFNAR2.
  The complex of IFNAR1 + IFNAR2 binds JAK1/TYK2.
  JAK1/TYK2 activates STAT1/STAT2 by phosphorylation.
  STAT1/STAT2 binds IRF9.
  IRF9 induces expression of OAS3/OAS1/OAS2, EIF2AK2, 101358368 [IFIT1], IRF7, 101361136 [MX] and RSAD2.
  SOCS3 inhibits STAT1/STAT2.
  EGF activates EGFR.
  EGFR binds GRB2.
  GRB2 binds SOS2/SOS1.
  SOS2/SOS1 activates HRAS/KRAS/NRAS.
  HRAS/KRAS/NRAS activates BRAF/RAF1/ARAF.
  BRAF/RAF1/ARAF activates MAP2K1/MAP2K2.
  MAP2K1/MAP2K2 activates MAPK3/MAPK1 by phosphorylation.
  PIK3R2 group (PIK3R2, PIK3R1, PIK3R3, PIK3CA, PIK3CB, PIK3CD) activates Phosphatidylinositol-3,4,5-trisphosphate.
  Phosphatidylinositol-3,4,5-trisphosphate activates AKT3/AKT2/AKT1 by phosphorylation.
  AKT3/AKT2/AKT1 inhibits GSK3B, BAD and CDKN1A by phosphorylation.
  GSK3B inhibits CTNNB1.
  PPP2R1B group (PPP2R1B, PPP2R1A, PPP2R2C, PPP2R2B, PPP2R2A, PPP2R2D, PPP2CA, PPP2CB) indirectly inhibits STAT1/STAT2.
  PIAS1 inhibits STAT1/STAT2.
  YWHAQ group (YWHAQ, YWHAZ, YWHAB, YWHAE, YWHAG, YWHAH) inhibits BRAF/RAF1/ARAF.
  TNF activates TNFRSF1A.
  TNFRSF1A binds TRADD.
  TRADD activates TRAF2 and FADD.
  TRAF2 indirectly activates CHUK/IKBKB/IKBKG.
  CHUK/IKBKB/IKBKG activates NFKBIA.
  FADD activates CASP8.
  CASP8 activates BID and CASP3.
  BID activates BAX and BAK1.
  BAK1 activates 101340375 [CYC] group (101340375 [CYC], 101351271 [CYC], 101354940 [CYC], 101355182 [CYC]).
  101340375 [CYC] group activates CASP9.
  CASP9 activates CASP3.
  BAX activates 101340375 [CYC] group.
  TP53 induces expression of CDKN1A.
  CDKN1A inhibits CDK2/CDK4.
  CDK2/CDK4 activates RB1.
  RB1 dissociates from E2F1/E2F2/E2F3.
  PSME3 activates the complex of RXRA + NR1H3.
  The complex of RXRA + NR1H3 induces expression of CCND1, CDK4 and MYC.
  The complex of RXRA + PPARA induces expression of CCND1, CDK4 and MYC.
  FASLG activates FAS.
  FAS activates FADD.
  CFLAR inhibits CASP8.
  APAF1 binds CASP9.

## Genes
  PIK3CA (101346849): phosphatidylinositol 4,5-bisphosphate 3-kinase catalytic subunit alpha isoform isoform X1 [K00922; EC 2.7.1.153]
  PIK3CB (101358678): phosphatidylinositol 4,5-bisphosphate 3-kinase catalytic subunit beta isoform isoform X1 [K00922; EC 2.7.1.153]
  PIK3CD (101359658): phosphatidylinositol 4,5-bisphosphate 3-kinase catalytic subunit delta isoform isoform X2 [K00922; EC 2.7.1.153]
  RNASEL (101358385): 2-5A-dependent ribonuclease [K01165]
  APAF1 (101349393): apoptotic protease-activating factor 1 isoform X1 [K02084]
  CDK4 (101355276): cyclin-dependent kinase 4 [K02089; EC 2.7.11.22]
  CTNNB1 (101351897): catenin beta 1 [K02105]
  BAD (101352047): Bcl-2-antagonist of cell death [K02158]
  BAX (101356564): apoptosis regulator BAX [K02159]
  CASP3 (101354307): caspase-3 isoform X1 [K02187; EC 3.4.22.56]
  CDK2 (101355616): cyclin-dependent kinase 2 isoform X2 [K02206; EC 2.7.11.22]
  FADD (101352734): FAS-associated death domain protein [K02373]
  NFKB1 (101351866): nuclear factor NF-kappa-B p105 subunit isoform X1 [K02580]
  PIK3R2 (101343804): phosphatidylinositol 3-kinase regulatory subunit beta [K02649]
  PIK3R1 (101347746): phosphatidylinositol 3-kinase regulatory subunit alpha isoform X1 [K02649]
  PIK3R3 (101351035): phosphatidylinositol 3-kinase regulatory subunit gamma [K02649]
  HRAS (101342804): GTPase HRas isoform X2 [K02833]
  RIPK1 (101341436): receptor-interacting serine/threonine-protein kinase 1 [K02861; EC 2.7.11.1]
  GSK3B (101349186): glycogen synthase kinase 3 beta [K03083; EC 2.7.11.26]
  SOS2 (101347392): son of sevenless [K03099]
  SOS1 (101359592): son of sevenless [K03099]
  TNF (101342656): tumor necrosis factor [K03156]
  TNFRSF1A (101341867): tumor necrosis factor receptor superfamily member 1A [K03158]
  TRADD (101341635): tumor necrosis factor receptor type 1-associated DEATH domain protein [K03171]
  TRAF2 (101354911): TNF receptor-associated factor 2 [K03173; EC 2.3.2.27]
  TRAF3 (101347503): TNF receptor-associated factor 3 isoform X1 [K03174]
  TRAF6 (101345331): TNF receptor-associated factor 6 [K03175; EC 2.3.2.27]
  EIF2S1 (101356436): eukaryotic translation initiation factor 2 subunit 1 [K03237]
  EIF3E (101343480): eukaryotic translation initiation factor 3 subunit E [K03250]
  PPP2R1B (101344236): serine/threonine-protein phosphatase 2A 65 kDa regulatory subunit A beta isoform isoform X3 [K03456]
  PPP2R1A (101347357): serine/threonine-protein phosphatase 2A 65 kDa regulatory subunit A alpha isoform [K03456]
  PPP2R2C (101343363): protein phosphatase 2, regulatory subunit B, gamma [K04354]
  PPP2R2B (101347198): serine/threonine-protein phosphatase 2A 55 kDa regulatory subunit B beta isoform isoform X1 [K04354]
  PPP2R2A (101352293): serine/threonine-protein phosphatase 2A 55 kDa regulatory subunit B alpha isoform isoform X2 [K04354]
  PPP2R2D (101358479): serine/threonine-protein phosphatase 2A 55 kDa regulatory subunit B delta isoform isoform X1 [K04354]
  EGF (101355971): epidermal growth factor [K04357]
  EGFR (101356822): epidermal growth factor receptor [K04361; EC 2.7.10.1]
  GRB2 (101359012): growth factor receptor-bound protein 2 [K04364]
  BRAF (101353421): B-Raf proto-oncogene serine/threonine-protein kinase [K04365; EC 2.7.11.1]
  RAF1 (101357840): RAF proto-oncogene serine/threonine-protein kinase [K04366; EC 2.7.11.1]
  MAP2K1 (101343332): mitogen-activated protein kinase kinase 1 [K04368; EC 2.7.12.2]
  MAP2K2 (101341078): mitogen-activated protein kinase kinase 2 [K04369; EC 2.7.12.2]
  MAPK3 (101340589): mitogen-activated protein kinase 1/3 [K04371; EC 2.7.11.24]
  MAPK1 (101358526): mitogen-activated protein kinase 1/3 [K04371; EC 2.7.11.24]
  MYC (101349786): myc proto-oncogene protein [K04377]
  PPP2CA (101350333): serine/threonine-protein phosphatase 2A catalytic subunit alpha isoform isoform X1 [K04382; EC 3.1.3.16]
  PPP2CB (101358337): serine/threonine-protein phosphatase 2A catalytic subunit beta isoform [K04382; EC 3.1.3.16]
  FASLG (101344408): tumor necrosis factor ligand superfamily member 6 isoform X1 [K04389]
  FAS (101346704): tumor necrosis factor receptor superfamily member 6 isoform X1 [K04390]
  CASP8 (101344302): caspase-8 isoform X1 [K04398; EC 3.4.22.61]
  CASP9 (101355103): caspase 9 [K04399; EC 3.4.22.62]
  TP53 (101351852): cellular tumor antigen p53 [K04451]
  AKT3 (101350197): RAC serine/threonine-protein kinase [K04456; EC 2.7.11.1]
  AKT2 (101356099): RAC serine/threonine-protein kinase [K04456; EC 2.7.11.1]
  AKT1 (101360493): RAC serine/threonine-protein kinase [K04456; EC 2.7.11.1]
  CHUK (101341290): inhibitor of nuclear factor kappa-B kinase subunit alpha isoform X1 [K04467; EC 2.7.11.10]
  CCND1 (101359745): G1/S-specific cyclin-D1 [K04503]
  IFNG (101346429): interferon gamma [K04687]
  STAT3 (101342651): signal transducer and activator of transcription 3 isoform X3 [K04692]
  IRF9 (101354811): interferon regulatory factor 9 [K04693]
  SOCS3 (101348420): suppressor of cytokine signaling 3 [K04696]
  PIAS1 (101346214): E3 SUMO-protein ligase PIAS1 isoform X1 [K04706; EC 2.3.2.-]
  CFLAR (101343780): CASP8 and FADD-like apoptosis regulator isoform X1 [K04724]
  BID (101356396): BH3-interacting domain death agonist [K04726]
  NFKBIA (101355353): NF-kappa-B inhibitor alpha [K04734]
  RELA (101361706): transcription factor p65 [K04735]
  IFNAR1 (101361715): interferon alpha/beta receptor 1 isoform X1 [K05130]
  IFNAR2 (101354122): interferon alpha/beta receptor 2 [K05131]
  TLR3 (101357653): toll-like receptor 3 isoform X1 [K05401]
  TBK1 (101345902): serine/threonine-protein kinase TBK1 isoform X3 [K05410; EC 2.7.11.10]
  IRF3 (101348880): interferon regulatory factor 3 [K05411]
  101341058: interferon alpha-5-like [K05414]
  101341314: interferon alpha-5-like [K05414]
  101341564: interferon alpha-5-like [K05414]
  101342581: interferon alpha-5-like [K05414]
  101342828: interferon alpha-5-like [K05414]
  101343075: interferon alpha-5-like [K05414]
  101343586: interferon alpha-5-like [K05414]
  101344616: interferon alpha-5-like [K05414]
  101345099: interferon alpha-5-like [K05414]
  101350125: interferon alpha-5-like [K05414]
  IFNB1 (101349610): interferon beta [K05415]
  TICAM1 (101358234): TIR domain-containing adapter molecule 1 [K05842]
  CLDN3 (101340309): claudin-3 [K06087]
  CLDN4 (101340566): claudin-4 [K06087]
  CLDN23 (101341174): claudin-23 [K06087]
  CLDN15 (101342536): claudin-15 [K06087]
  CLDN5 (101346027): LOW QUALITY PROTEIN: claudin-5 [K06087]
  CLDN2 (101346063): claudin-2 [K06087]
  CLDN19 (101347064): claudin-19 isoform X1 [K06087]
  CLDN20 (101347717): claudin-20 [K06087]
  101348240: claudin-8 [K06087]
  CLDN16 (101348780): LOW QUALITY PROTEIN: claudin-16 [K06087]
  CLDN1 (101349039): claudin-1 [K06087]
  CLDN10 (101349513): claudin-10 isoform X1 [K06087]
  CLDN25 (101352970): LOW QUALITY PROTEIN: putative claudin-25 [K06087]
  CLDN12 (101354352): claudin-12 [K06087]
  CLDN11 (101355465): claudin-11 [K06087]
  CLDN18 (101356055): claudin-18 [K06087]
  CLDN24 (101356848): putative claudin-24 [K06087]
  101357857: claudin-22 [K06087]
  CLDN7 (101358927): claudin-7 [K06087]
  CLDN14 (101360113): claudin-14 [K06087]
  CLDN9 (101361504): claudin-9 [K06087]
  CLDN6 (101361759): claudin-6 [K06087]
  OCLN (101344856): occludin [K06088]
  CD81 (101358198): CD81 antigen [K06508]
  RB1 (101355952): retinoblastoma-associated protein isoform X3 [K06618]
  E2F3 (101346679): transcription factor E2F3 isoform X1 [K06620]
  CDKN1A (101342008): cyclin-dependent kinase inhibitor 1A [K06625]
  YWHAE (101343175): 14-3-3 protein epsilon [K06630]
  PSME3 (101359250): proteasome activator complex subunit 3 isoform X1 [K06698]
  IKBKB (101351256): inhibitor of nuclear factor kappa-B kinase subunit beta isoform X1 [K07209; EC 2.7.11.10]
  IKBKG (101347574): NF-kappa-B essential modulator isoform X1 [K07210]
  IKBKE (101344779): inhibitor of nuclear factor kappa-B kinase subunit epsilon [K07211; EC 2.7.11.10]
  PPARA (101349207): peroxisome proliferator-activated receptor alpha [K07294]
  KRAS (101347525): GTPase KRas isoform X3 [K07827]
  NRAS (101344230): GTPase NRas isoform X1 [K07828]
  RXRA (101353449): retinoic acid receptor RXR-alpha [K08524]
  NR1H3 (101350241): oxysterols receptor LXR-alpha [K08536]
  101340375: cytochrome c [K08738]
  101351271: cytochrome c-like [K08738]
  101354940: LOW QUALITY PROTEIN: cytochrome c-like [K08738]
  101355182: LOW QUALITY PROTEIN: cytochrome c, testis-specific-like [K08738]
  ARAF (101351589): A-Raf proto-oncogene serine/threonine-protein kinase [K08845; EC 2.7.11.1]
  E2F2 (101357556): transcription factor E2F2 [K09389]
  IRF7 (101352078): interferon regulatory factor 7 [K09447]
  JAK1 (101346613): tyrosine-protein kinase JAK1 [K11217; EC 2.7.10.2]
  TYK2 (101357635): non-receptor tyrosine-protein kinase TYK2 [K11219; EC 2.7.10.2]
  STAT1 (101357916): signal transducer and activator of transcription 1-alpha/beta [K11220]
  STAT2 (101348948): signal transducer and activator of transcription 2 [K11221]
  LDLR (101342003): low-density lipoprotein receptor [K12473]
  RIGI (101340796): probable ATP-dependent RNA helicase DDX58 [K12646; EC 5.6.2.6]
  MAVS (101358775): mitochondrial antiviral-signaling protein [K12648]
  CXCL10 (101352998): C-X-C motif chemokine 10 [K12671]
  SCARB1 (101343540): scavenger receptor class B member 1 [K13885]
  BAK1 (101341201): bcl-2 homologous antagonist\/killer [K14021]
  OAS3 (101344040): 2'-5'-oligoadenylate synthase 3 [K14216; EC 2.7.7.84]
  OAS1 (101344304): 2'-5'-oligoadenylate synthase 1 isoform X2 [K14216; EC 2.7.7.84]
  OAS2 (101347429): 2'-5'-oligoadenylate synthase 2 isoform X1 [K14216; EC 2.7.7.84]
  101358368: interferon-induced protein with tetratricopeptide repeats 1 [K14217]
  101361136: interferon-induced GTP-binding protein Mx2 [K14754]
  RSAD2 (101359700): radical S-adenosyl methionine domain-containing protein 2 [K15045]
  EIF2AK2 (101359071): interferon-induced, double-stranded RNA-activated protein kinase isoform X2 [K16195; EC 2.7.11.1]
  YWHAQ (101350286): 14-3-3 protein theta [K16197]
  YWHAZ (101351914): 14-3-3 protein zeta/delta [K16197]
  YWHAB (101352499): 14-3-3 protein beta/alpha isoform X2 [K16197]
  YWHAG (101346170): 14-3-3 protein gamma [K16198]
  YWHAH (101349204): 14-3-3 protein eta [K16198]
  E2F1 (101357348): transcription factor E2F1 [K17454]
